Sulfur metabolism in unclassified Roseburia (metagenomic species pangenome msp_0296)
Subsystem of Gut microbiome atlas model msp_0296, a genome-scale metabolic model of unclassified Roseburia (metagenomic species pangenome msp_0296). It holds 4 reactions.
The model file names no subsystems; reactions are grouped by the subsystem or pathway that their identifiers have in BiGG, VMH, KEGG or MetaCyc, so a group may be only a fragment of its pathway.

- H2O + 3-phosphoadenylylsulfate -> Phosphate + H+ + APS in the cytosol. 3'-Phospho-5'-adenylyl sulfate 3'(2')-phosphohydrolase (EC 3.1.3.7), no gene assigned.
- APS + FADH2 -> FAD + AMP + Sulfite in the cytosol. AMP,sulfite:(FAD) oxidoreductase (EC 1.8.99.2), no gene assigned.
- H2O + O2 + S -> H+ + Sulfite in the cytosol. Sulfur:oxygen oxidoreductase (EC 1.13.11.18), no gene assigned.
- 3-phosphoadenylylsulfate + trdrd -> Adenosine 3-5-bisphosphate + Sulfite + trdox in the cytosol. adenosine 3',5'-bisphosphate,sulfite:oxidized-thioredoxin oxidoreductase (EC 1.8.4.8), no gene assigned.